MapMan bin: DNA damage response > photoreactivation
Species: Petunia axillaris
Database: MapMan bin assignment (PLAZA 5.0)
Identifier: 14.9
Parent bin: DNA damage response
Child terms with annotated genes: DNA damage response > photoreactivation > 6-4-type photolyase (UVR3) (1); DNA damage response > photoreactivation > class II photolyase (PHR1) (1)

DNA damage response > photoreactivation > 6-4-type photolyase (UVR3) (1):
Peaxi162Scf00034g01311

DNA damage response > photoreactivation > class II photolyase (PHR1) (1):
Peaxi162Scf00271g00133
